EMBL GEMs Luminiphilus syltensis NOR5 1B: Oxidative Phosphorylation
Organism: Luminiphilus syltensis NOR5 1B
25 reactions and 43 genes.
The model file names no subsystems; reactions are grouped by the subsystem or pathway that their identifiers have in BiGG, VMH, KEGG or MetaCyc, so a group may be only a fragment of its pathway.

1. Calcium transport via ABC system (CA2abc), EC 3.6.3.8
   ATP [cytosol] + H2O [cytosol] + Calcium [extracellular space] -> ADP [cytosol] + Calcium [cytosol] + H+ [cytosol] + Phosphate [cytosol]
   Genes: WP_050759462.1

2. Glycerol-3-phosphate dehydrogenase (ubiquinone-8) (G3PD5)
   Glycerol 3-phosphate + Ubiquinone-8 -> Dihydroxyacetone phosphate + Ubiquinol-8  (cytosol)
   Genes: WP_009020212.1

3. Glycerol-3-phosphate dehydrogenase (menaquinone-8) (G3PD6)
   Glycerol 3-phosphate + Menaquinone 8 -> Dihydroxyacetone phosphate + Menaquinol 8  (cytosol)
   Genes: WP_009020212.1

4. Glucose dehydrogenase (ubiquinone-8 as acceptor) (GLCDe)
   Ubiquinone-8 [cytosol] + D-Glucose [extracellular space] + H2O [extracellular space] -> Ubiquinol-8 [cytosol] + D-Gluconate [extracellular space] + H+ [extracellular space]
   Genes: WP_009021365.1

5. Glucose dehydrogenase (ubiquinone-8 as acceptor) (periplasm) (GLCDpp)
   Ubiquinone-8 [cytosol] + D-Glucose [periplasm] + H2O [periplasm] -> Ubiquinol-8 [cytosol] + D-Gluconate [periplasm] + H+ [periplasm]
   Genes: WP_009019297.1 or WP_009021365.1

6. L-Lactate dehydrogenase (ubiquinone) (L_LACD2), EC 1.1.2.3
   L-Lactate + Ubiquinone-8 -> Pyruvate + Ubiquinol-8  (cytosol)
   Genes: WP_050759377.1 or WP_081443980.1

7. L-Lactate dehydrogenase (menaquinone) (L_LACD3), EC 1.1.2.3
   L-Lactate + Menaquinone 8 -> Menaquinol 8 + Pyruvate  (cytosol)
   Genes: WP_050759377.1 or WP_081443980.1

8. NADH dehydrogenase (menaquinone-8 & 0 protons) (NADH10)
   H+ + Menaquinone 8 + Nicotinamide adenine dinucleotide - reduced -> Menaquinol 8 + Nicotinamide adenine dinucleotide  (cytosol)
   Genes: WP_009019115.1 or WP_009019961.1

9. NADH dehydrogenase (ubiquinone-8 & 3 protons) (periplasm) (NADH16pp), EC 1.6.5.3
   4 H+ [cytosol] + Nicotinamide adenine dinucleotide - reduced [cytosol] + Ubiquinone-8 [cytosol] -> Nicotinamide adenine dinucleotide [cytosol] + Ubiquinol-8 [cytosol] + 3 H+ [periplasm]
   Genes: WP_009019252.1 and WP_009019267.1 and WP_009019495.1 and WP_009019527.1 and WP_009019749.1 and WP_009019750.1 and WP_009020460.1 and WP_009020840.1 and WP_009021510.1 and WP_040481733.1 and WP_040481736.1 and WP_040482307.1 and WP_081443887.1

10. NADH dehydrogenase (menaquinone-8 & 3 protons) (periplasm) (NADH17pp), EC 1.6.5.3
   4 H+ [cytosol] + Menaquinone 8 [cytosol] + Nicotinamide adenine dinucleotide - reduced [cytosol] -> Menaquinol 8 [cytosol] + Nicotinamide adenine dinucleotide [cytosol] + 3 H+ [periplasm]
   Genes: WP_009019252.1 and WP_009019267.1 and WP_009019495.1 and WP_009019527.1 and WP_009019749.1 and WP_009019750.1 and WP_009020460.1 and WP_009020840.1 and WP_009021510.1 and WP_040481733.1 and WP_040481736.1 and WP_040482307.1 and WP_081443887.1

11. NADH dehydrogenase (ubiquinone-8 ) (NADH5)
   H+ + Nicotinamide adenine dinucleotide - reduced + Ubiquinone-8 -> Nicotinamide adenine dinucleotide + Ubiquinol-8  (cytosol)
   Genes: WP_009019115.1

12. NADPH Quinone Reductase (Ubiquinone-8) (NADPHQR2)
   H+ + Nicotinamide adenine dinucleotide phosphate - reduced + Ubiquinone-8 -> Nicotinamide adenine dinucleotide phosphate + Ubiquinol-8  (cytosol)
   Genes: WP_009021073.1

13. NADPH Quinone Reductase (Menaquinone-8) (NADPHQR3)
   H+ + Menaquinone 8 + Nicotinamide adenine dinucleotide phosphate - reduced -> Menaquinol 8 + Nicotinamide adenine dinucleotide phosphate  (cytosol)
   Genes: WP_009019961.1

14. NAD transhydrogenase (NADTRHD), EC 1.6.1.3
   Nicotinamide adenine dinucleotide + Nicotinamide adenine dinucleotide phosphate - reduced -> Nicotinamide adenine dinucleotide - reduced + Nicotinamide adenine dinucleotide phosphate  (cytosol)
   Genes: (WP_009020364.1 and WP_009021731.1) or (WP_009019057.1 and WP_009020364.1 and WP_009021731.1)

15. QRr
   H+ + Nicotinamide adenine dinucleotide phosphate - reduced + Ubiquinone -> Nicotinamide adenine dinucleotide phosphate + Ubiquinol  (cytosol)
   Genes: WP_009021723.1

16. Succinate dehydrogenase (irreversible) (SUCDi)
   Ubiquinone-8 + Succinate -> Fumarate + Ubiquinol-8  (cytosol)
   Genes: WP_009019965.1 and WP_009020524.1 and WP_040482106.1 and WP_081443971.1

17. NAD(P) transhydrogenase (THD2), EC 1.6.1.1
   Nicotinamide adenine dinucleotide - reduced [cytosol] + Nicotinamide adenine dinucleotide phosphate [cytosol] + 2 H+ [extracellular space] -> 2 H+ [cytosol] + Nicotinamide adenine dinucleotide [cytosol] + Nicotinamide adenine dinucleotide phosphate - reduced [cytosol]
   Genes: WP_009020364.1 and WP_009021731.1

18. NAD(P) transhydrogenase (periplasm) (THD2pp), EC 1.6.1.1
   Nicotinamide adenine dinucleotide - reduced [cytosol] + Nicotinamide adenine dinucleotide phosphate [cytosol] + 2 H+ [periplasm] -> 2 H+ [cytosol] + Nicotinamide adenine dinucleotide [cytosol] + Nicotinamide adenine dinucleotide phosphate - reduced [cytosol]
   Genes: WP_009020364.1 and WP_009021731.1

19. Thioredoxin reductase (NADPH) (TRDR), EC 1.8.1.9
   H+ + Nicotinamide adenine dinucleotide phosphate - reduced + Oxidized thioredoxin -> Nicotinamide adenine dinucleotide phosphate + Reduced thioredoxin  (cytosol)
   Genes: WP_009020007.1 or WP_009020870.1 or WP_009021089.1 or (WP_009019129.1 and WP_009020870.1) or (WP_009020318.1 and WP_009020870.1)

20. CYO1a
   2 H+ [cytosol] + 2 Ferricytochrome c [cytosol] + Ubiquinol [cytosol] -> 2 H+ [extracellular space] + 2 Ferrocytochrome c C42H53FeN8O6S2 [cytosol] + Ubiquinone [cytosol]

21. CYO1b
   0.5 O2 + 2 Ferrocytochrome c C42H53FeN8O6S2 -> H2O + 2 Ferricytochrome c  (cytosol)
   Genes: (WP_009019067.1 and WP_009019751.1 and WP_009020842.1 and WP_009021227.1) or (WP_009019467.1 and WP_009020369.1 and WP_009020760.1 and WP_040482085.1)

22. Glycerol-3-phosphate dehydrogenase (demethylmenaquinone-8) (G3PD7), EC 1.1.99.5
   2-Demethylmenaquinone 8 + Glycerol 3-phosphate -> 2-Demethylmenaquinol 8 + Dihydroxyacetone phosphate  (cytosol)
   Genes: WP_009020212.1

23. Trimethylamine N-oxide reductase (demethylmenaquinol 8) (TMAOR2e)
   2-Demethylmenaquinol 8 [cytosol] + H+ [extracellular space] + Trimethylamine N-oxide [extracellular space] -> 2-Demethylmenaquinone 8 [cytosol] + H2O [extracellular space] + Trimethylamine [extracellular space]

24. NADH dehydrogenase (demethylmenaquinone-8 & 3 protons) (periplasm) (NADH18pp), EC 1.6.5.3
   2-Demethylmenaquinone 8 [cytosol] + 4 H+ [cytosol] + Nicotinamide adenine dinucleotide - reduced [cytosol] -> 2-Demethylmenaquinol 8 [cytosol] + Nicotinamide adenine dinucleotide [cytosol] + 3 H+ [periplasm]
   Genes: WP_009019252.1 and WP_009019267.1 and WP_009019495.1 and WP_009019527.1 and WP_009019749.1 and WP_009019750.1 and WP_009020460.1 and WP_009020840.1 and WP_009021510.1 and WP_040481733.1 and WP_040481736.1 and WP_040482307.1 and WP_081443887.1

25. NADH dehydrogenase (demethylmenaquinone-8 & 0 protons) (NADH9)
   2-Demethylmenaquinone 8 + H+ + Nicotinamide adenine dinucleotide - reduced -> 2-Demethylmenaquinol 8 + Nicotinamide adenine dinucleotide  (cytosol)
   Genes: WP_009019115.1